A KEGG organism pathway
Organism: Natrinema pallidum (Prokaryotes > Archaea > Methanobacteriota > Natrinema)
Genes are placed on KEGG's reference pathway by orthology. The organism may not use every step.

Genes
pabB (FGF80_14520): aminodeoxychorismate synthase, component I [K01657; EC 4.1.3.27]
trpE (FGF80_05100): anthranilate synthase component I [K01657; EC 4.1.3.27]
FGF80_05105: aminodeoxychorismate/anthranilate synthase component II [K01658; EC 4.1.3.27]
FGF80_14515: aminodeoxychorismate/anthranilate synthase component II [K01658; EC 4.1.3.27]
FGF80_08790: extracellular solute-binding protein [K02055]
FGF80_08780: ABC transporter permease subunit [K02053]
FGF80_08785: iron ABC transporter permease [K02053]
FGF80_08775: ABC transporter ATP-binding protein [K02052]
FGF80_14260: ABC transporter substrate-binding protein [K01999]
FGF80_07625: ABC transporter substrate-binding protein [K01999]
FGF80_07630: ABC transporter substrate-binding protein [K01999]
FGF80_08900: ABC transporter substrate-binding protein [K01999]
FGF80_14255: branched-chain amino acid ABC transporter permease [K01997]
FGF80_14250: branched-chain amino acid ABC transporter permease [K01998]
FGF80_14245: ABC transporter ATP-binding protein [K01995]
FGF80_14240: ABC transporter ATP-binding protein [K01996]
FGF80_15870: long-chain fatty acid--CoA ligase [K01897; EC 6.2.1.3]
FGF80_16080: long-chain fatty acid--CoA ligase [K01897; EC 6.2.1.3]
FGF80_11035: long-chain fatty acid--CoA ligase [K01897; EC 6.2.1.3]
FGF80_11975: long-chain fatty acid--CoA ligase [K01897; EC 6.2.1.3]
FGF80_05910: ABC transporter substrate-binding protein [K02035]
FGF80_12400: ABC transporter substrate-binding protein [K02035]
FGF80_12410: ABC transporter substrate-binding protein [K02035]
FGF80_17090: ABC transporter substrate-binding protein [K02035]
FGF80_14145: hypothetical protein [K02035]
FGF80_18070: ABC transporter substrate-binding protein [K02035]
FGF80_05915: ABC transporter permease [K02033]
FGF80_18075: ABC transporter permease [K02033]
FGF80_17095: ABC transporter permease [K02033]
FGF80_14150: ABC transporter permease [K02033]
FGF80_05920: ABC transporter permease [K02034]
FGF80_18080: ABC transporter permease [K02034]
FGF80_17100: ABC transporter permease [K02034]
FGF80_14155: ABC transporter permease [K02034]
FGF80_05905: ABC transporter ATP-binding protein [K02031]
FGF80_18085: dipeptide ABC transporter ATP-binding protein [K02031]
FGF80_17105: ABC transporter ATP-binding protein [K02031]
FGF80_14160: ABC transporter ATP-binding protein [K02031]
FGF80_14165: ATP-binding cassette domain-containing protein [K02032]
FGF80_09195: PKD domain-containing protein [K14645; EC 3.4.21.-]
FGF80_02710: peptidase S8 [K14645; EC 3.4.21.-]
FGF80_02715: peptidase S8 [K14645; EC 3.4.21.-]
secY (FGF80_06205): preprotein translocase subunit SecY [K03076]
secY (FGF80_13130): preprotein translocase subunit SecY [K03076]
ftsY (FGF80_16750): signal recognition particle-docking protein FtsY [K03110]
FGF80_16675: signal recognition particle protein [K03106; EC 3.6.5.4]

This pathway is Quorum sensing - Natrinema pallidum.
KEGG pathway npl02024
Class: Cellular Processes > Cellular community - prokaryotes

Quorum sensing (QS) is a regulatory system that allows bacteria to share information about cell density and adjust gene expression accordingly. All QS bacteria produce and release chemical signal molecules called autoinducers (AIs) that increase in concentration as a function of cell density. The most commonly studied AIs belong to one of the following three categories: acylated homoserine lactones, also referred to as AI-1, used by Gram-negative bacteria; peptide signals, used by Gram-positive bacteria; and AI-2, used by both Gram-negative and Gram-positive bacteria. QS can be divided into at least 4 steps: production of AIs by the bacterial cell; release of AIs, either actively or passively, into the surrounding environment; recognition of AIs by specific receptors; and leading to changes in gene regulation once they exceed a threshold concentration. The processes controlled by QS include virulence, competence, conjugation, antibiotic production, motility, sporulation, and biofilm formation.
